Pantothenate and CoA biosynthesis - Clostridium bornimense
KEGG pathway clt00770
Organism: Clostridium bornimense (Prokaryotes > Bacteria > Clostridia > Clostridium)
Derived from the reference map by orthology, which does not show that the pathway is active here.
Class: Metabolism > Metabolism of cofactors and vitamins

Coenzyme A biosynthesis, pantothenate => CoA (module M00120, complete in this genome):
Step 1: Pantothenate => D-4'-Phosphopantothenate. ATP + Pantothenate <=> ADP + D-4'-Phosphopantothenate (R03018, EC 2.7.1.33). Catalysed by type III pantothenate kinase: coaX (CM240_2508).
Step 2: D-4'-Phosphopantothenate => (R)-4'-Phosphopantothenoyl-L-cysteine. CTP + D-4'-Phosphopantothenate + L-Cysteine <=> CMP + Diphosphate + (R)-4'-Phosphopantothenoyl-L-cysteine (R04231, EC 6.3.2.5). Catalysed by phosphopantothenoylcysteine decarboxylase / phosphopantothenate---cysteine ligase: coaBC (CM240_1923).
Step 3: (R)-4'-Phosphopantothenoyl-L-cysteine => Pantetheine 4'-phosphate. (R)-4'-Phosphopantothenoyl-L-cysteine <=> Pantetheine 4'-phosphate + CO2 (R03269, EC 4.1.1.36). Catalysed by phosphopantothenoylcysteine decarboxylase / phosphopantothenate---cysteine ligase: coaBC.
Step 4: Pantetheine 4'-phosphate <=> Dephospho-CoA. ATP + Pantetheine 4'-phosphate <=> Diphosphate + Dephospho-CoA (R03035, EC 2.7.7.3). Catalysed by pantetheine-phosphate adenylyltransferase: coaD (CM240_1907).
Step 5: Dephospho-CoA => CoA. ATP + Dephospho-CoA <=> ADP + CoA (R00130, EC 2.7.1.24). Catalysed by dephospho-CoA kinase: coaE (CM240_1526).

Pantothenate biosynthesis, valine/L-aspartate => pantothenate (module M00119, partly present):
Step 1: L-Valine <=> 3-Methyl-2-oxobutanoic acid. L-Valine + 2-Oxoglutarate <=> 3-Methyl-2-oxobutanoic acid + L-Glutamate (R01214, EC 2.6.1.42). Catalysed by branched-chain amino acid aminotransferase: CM240_1553, ilvE (CM240_2200).
Step 2: 3-Methyl-2-oxobutanoic acid => 2-Dehydropantoate. 5,10-Methylenetetrahydrofolate + 3-Methyl-2-oxobutanoic acid + H2O <=> Tetrahydrofolate + 2-Dehydropantoate (R01226, EC 2.1.2.11). Catalysed by 3-methyl-2-oxobutanoate hydroxymethyltransferase: panB (CM240_2535).
Step 3: 2-Dehydropantoate <=> (R)-Pantoate. Reaction R02472. No gene is listed for this step.
Step 4: New starting compound: L-Aspartate => beta-Alanine. L-Aspartate <=> beta-Alanine + CO2 (R00489, EC 4.1.1.11). Catalysed by aspartate 1-decarboxylase: CM240_2533.
Step 5: (R)-Pantoate + beta-Alanine => Pantothenate. ATP + (R)-Pantoate + beta-Alanine <=> AMP + Diphosphate + Pantothenate (R02473, EC 6.3.2.1). Catalysed by pantoate--beta-alanine ligase: panC (CM240_2534).

Further reactions:
- 3-Aminopropanal => beta-Alanine. 3-Aminopropanal + NAD+ + H2O <=> beta-Alanine + NADH + H+ (R00904, EC 1.2.1.3). Catalysed by aldehyde dehydrogenase (NAD+): ywdH (CM240_0331).
- CoA + Apo-[acyl-carrier protein] => Acyl-carrier protein + Adenosine 3',5'-bisphosphate. CoA + Apo-[acyl-carrier protein] <=> Adenosine 3',5'-bisphosphate + Acyl-carrier protein (R01625, EC 2.7.8.-). Catalysed by 4'-phosphopantetheinyl transferase: CM240_1232.
- Pyruvate => (S)-2-Acetolactate. (S)-2-Acetolactate + CO2 <=> 2 Pyruvate (R00226, EC 2.2.1.6). Catalysed by acetolactate synthase I/II/III large subunit: ilvB1 (CM240_1438), ilvB3 (CM240_1855); acetolactate synthase I/III small subunit: CM240_1443, CM240_1856.
- (S)-2-Acetolactate => (R)-2,3-Dihydroxy-3-methylbutanoate. (R)-2,3-Dihydroxy-3-methylbutanoate + NADP+ <=> (S)-2-Acetolactate + NADPH + H+ (R04439, EC 1.1.1.86). Catalysed by ketol-acid reductoisomerase: ilvC (CM240_1442).
- (R)-2,3-Dihydroxy-3-methylbutanoate => 3-Methyl-2-oxobutanoic acid. (R)-2,3-Dihydroxy-3-methylbutanoate <=> 3-Methyl-2-oxobutanoic acid + H2O (R04441, EC 4.2.1.9). Catalysed by dihydroxy-acid dehydratase: ilvD (CM240_3001).
- Pantetheine => Pantetheine 4'-phosphate. ATP + Pantetheine <=> ADP + Pantetheine 4'-phosphate (R02971, EC 2.7.1.33). Catalysed by type III pantothenate kinase: coaX.
- N-((R)-Pantothenoyl)-L-cysteine => (R)-4'-Phosphopantothenoyl-L-cysteine. ATP + N-((R)-Pantothenoyl)-L-cysteine <=> ADP + (R)-4'-Phosphopantothenoyl-L-cysteine (R04391, EC 2.7.1.33). Catalysed by type III pantothenate kinase: coaX.

Modules complete in this genome:
- Valine/isoleucine biosynthesis, pyruvate => valine / 2-oxobutanoate => isoleucine (M00019)
- Coenzyme A biosynthesis, pantothenate => CoA (M00120)
